A KEGG organism pathway
Organism: Bifidobacterium thermophilum (Prokaryotes > Bacteria > Actinomycetota > Bifidobacterium)
The steps and any description are KEGG's general ones. This genome's genes are matched to them by orthology.

Reactions:
L-Methionine => S-Adenosyl-L-methionine. Orthophosphate + Diphosphate + S-Adenosyl-L-methionine <=> ATP + L-Methionine + H2O (R00177, EC 2.5.1.6). Catalysed by S-adenosylmethionine synthetase: D805_0511, D805_1161.
cis-beta-D-Glucosyl-2-hydroxycinnamate => cis-2-Hydroxycinnamate. cis-beta-D-Glucosyl-2-hydroxycinnamate + H2O <=> cis-2-Hydroxycinnamate + D-Glucose (R04998, EC 3.2.1.21). Catalysed by beta-glucosidase: D805_0495.

The pathway described above: Biosynthesis of various plant secondary metabolites - Bifidobacterium thermophilum
KEGG pathway btp00999
Class: Metabolism > Biosynthesis of other secondary metabolites
